Phenylacetate degradation in Corynebacterium hiratae

Class: Aromatic compound metabolism. Proteins placed by automatic annotation (unreviewed entries).

Member: phenylacetate--CoA ligase (EC 6.2.1.30). Genes: FNY97_12250 (A0A2N6THW0)
  2-phenylacetate + ATP + CoA = phenylacetyl-CoA + AMP + diphosphate [RHEA:20956]
